Organism: Cajanus cajan
Source: PlantRegMap (part 2 of 2)
Method: promoter motif matches that lie in conserved elements or pass the FunTFBS conservation filter

Targets with a motif in a conserved element, continued:
C.cajan_11860, C.cajan_11873, C.cajan_11896, C.cajan_11901, C.cajan_11913, C.cajan_11947, C.cajan_11955, C.cajan_11961, C.cajan_11989, C.cajan_12033, C.cajan_12034, C.cajan_12043, C.cajan_12054, C.cajan_12082, C.cajan_12103, C.cajan_12148, C.cajan_12178, C.cajan_12205, C.cajan_12235, C.cajan_12264, C.cajan_12302, C.cajan_12306, C.cajan_12328, C.cajan_12391, C.cajan_12394,
C.cajan_12396, C.cajan_12418, C.cajan_12433, C.cajan_12440, C.cajan_12442, C.cajan_12443, C.cajan_12444, C.cajan_12468, C.cajan_12495, C.cajan_12509, C.cajan_12511, C.cajan_12516, C.cajan_12532, C.cajan_12546, C.cajan_12560, C.cajan_12575, C.cajan_12585, C.cajan_12586, C.cajan_12592, C.cajan_12605, C.cajan_12661, C.cajan_12681, C.cajan_12693, C.cajan_12733, C.cajan_12744,
C.cajan_12754, C.cajan_12760, C.cajan_12781, C.cajan_12795, C.cajan_12804, C.cajan_12811, C.cajan_12825, C.cajan_12877, C.cajan_12881, C.cajan_12886, C.cajan_12888, C.cajan_12889, C.cajan_12896, C.cajan_12898, C.cajan_12911, C.cajan_12914, C.cajan_12924, C.cajan_12925, C.cajan_12945, C.cajan_12980, C.cajan_12981, C.cajan_12994, C.cajan_13000, C.cajan_13024, C.cajan_13114,
C.cajan_13129, C.cajan_13133, C.cajan_13158, C.cajan_13177, C.cajan_13178, C.cajan_13220, C.cajan_13260, C.cajan_13303, C.cajan_13306, C.cajan_13328, C.cajan_13426, C.cajan_13433, C.cajan_13441, C.cajan_13445, C.cajan_13465, C.cajan_13521, C.cajan_13526, C.cajan_13528, C.cajan_13600, C.cajan_13612, C.cajan_13657, C.cajan_13674, C.cajan_13732, C.cajan_13760, C.cajan_13788,
C.cajan_13791, C.cajan_13798, C.cajan_13799, C.cajan_13807, C.cajan_13811, C.cajan_13818, C.cajan_13860, C.cajan_13864, C.cajan_13940, C.cajan_13947, C.cajan_13996, C.cajan_14031, C.cajan_14059, C.cajan_14065, C.cajan_14170, C.cajan_14233, C.cajan_14257, C.cajan_14405, C.cajan_14460, C.cajan_14465, C.cajan_14520, C.cajan_14534, C.cajan_14588, C.cajan_14621, C.cajan_14659,
C.cajan_14668, C.cajan_14697, C.cajan_14715, C.cajan_14723, C.cajan_14732, C.cajan_14777, C.cajan_14813, C.cajan_14869, C.cajan_14902, C.cajan_14932, C.cajan_14934, C.cajan_15034, C.cajan_15130, C.cajan_15136, C.cajan_15152, C.cajan_15175, C.cajan_15180, C.cajan_15241, C.cajan_15311, C.cajan_15350, C.cajan_15429, C.cajan_15434, C.cajan_15437, C.cajan_15457, C.cajan_15510,
C.cajan_15550, C.cajan_15564, C.cajan_15566, C.cajan_15567, C.cajan_15583, C.cajan_15588, C.cajan_15638, C.cajan_15697, C.cajan_15701, C.cajan_15702, C.cajan_15706, C.cajan_15725, C.cajan_15764, C.cajan_15892, C.cajan_15921, C.cajan_15927, C.cajan_15957, C.cajan_15977, C.cajan_16049, C.cajan_16084, C.cajan_16086, C.cajan_16123, C.cajan_16127, C.cajan_16206, C.cajan_16244,
C.cajan_16278, C.cajan_16301, C.cajan_16394, C.cajan_16396, C.cajan_16467, C.cajan_16500, C.cajan_16515, C.cajan_16563, C.cajan_16566, C.cajan_16568, C.cajan_16601, C.cajan_16635, C.cajan_16640, C.cajan_16702, C.cajan_16719, C.cajan_16740, C.cajan_16777, C.cajan_16801, C.cajan_16818, C.cajan_16822, C.cajan_16833, C.cajan_16840, C.cajan_16877, C.cajan_16880, C.cajan_16977,
C.cajan_17001, C.cajan_17017, C.cajan_17041, C.cajan_17068, C.cajan_17071, C.cajan_17074, C.cajan_17148, C.cajan_17192, C.cajan_17193, C.cajan_17203, C.cajan_17204, C.cajan_17209, C.cajan_17229, C.cajan_17239, C.cajan_17247, C.cajan_17262, C.cajan_17290, C.cajan_17425, C.cajan_17426, C.cajan_17548, C.cajan_17582, C.cajan_17584, C.cajan_17608, C.cajan_17657, C.cajan_17673,
C.cajan_17678, C.cajan_17698, C.cajan_17741, C.cajan_17768, C.cajan_17780, C.cajan_17829, C.cajan_17842, C.cajan_17890, C.cajan_17894, C.cajan_17900, C.cajan_17903, C.cajan_17917, C.cajan_17992, C.cajan_18008, C.cajan_18031, C.cajan_18140, C.cajan_18153, C.cajan_18178, C.cajan_18183, C.cajan_18189, C.cajan_18193, C.cajan_18202, C.cajan_18236, C.cajan_18312, C.cajan_18335,
C.cajan_18429, C.cajan_18461, C.cajan_18475, C.cajan_18522, C.cajan_18524, C.cajan_18526, C.cajan_18558, C.cajan_18574, C.cajan_18575, C.cajan_18578, C.cajan_18580, C.cajan_18602, C.cajan_18625, C.cajan_18627, C.cajan_18631, C.cajan_18638, C.cajan_18643, C.cajan_18686, C.cajan_18707, C.cajan_18758, C.cajan_18783, C.cajan_18824, C.cajan_18847, C.cajan_18851, C.cajan_18905,
C.cajan_18906, C.cajan_18920, C.cajan_18928, C.cajan_18984, C.cajan_18986, C.cajan_18990, C.cajan_18993, C.cajan_18998, C.cajan_19005, C.cajan_19006, C.cajan_19047, C.cajan_19063, C.cajan_19070, C.cajan_19073, C.cajan_19117, C.cajan_19148, C.cajan_19164, C.cajan_19165, C.cajan_19284, C.cajan_19286, C.cajan_19288, C.cajan_19298, C.cajan_19311, C.cajan_19317, C.cajan_19323,
C.cajan_19343, C.cajan_19360, C.cajan_19368, C.cajan_19372, C.cajan_19387, C.cajan_19388, C.cajan_19400, C.cajan_19414, C.cajan_19430, C.cajan_19434, C.cajan_19451, C.cajan_19478, C.cajan_19490, C.cajan_19497, C.cajan_19507, C.cajan_19515, C.cajan_19559, C.cajan_19562, C.cajan_19574, C.cajan_19575, C.cajan_19585, C.cajan_19605, C.cajan_19625, C.cajan_19658, C.cajan_19684,
C.cajan_19699, C.cajan_19720, C.cajan_19729, C.cajan_19743, C.cajan_19746, C.cajan_19753, C.cajan_19755, C.cajan_19761, C.cajan_19762, C.cajan_19789, C.cajan_19790, C.cajan_19797, C.cajan_19828, C.cajan_19832, C.cajan_19837, C.cajan_19859, C.cajan_19874, C.cajan_19875, C.cajan_19892, C.cajan_19909, C.cajan_19910, C.cajan_19938, C.cajan_19968, C.cajan_19980, C.cajan_19989,
C.cajan_19990, C.cajan_20001, C.cajan_20004, C.cajan_20005, C.cajan_20071, C.cajan_20103, C.cajan_20104, C.cajan_20126, C.cajan_20133, C.cajan_20168, C.cajan_20293, C.cajan_20353, C.cajan_20356, C.cajan_20398, C.cajan_20440, C.cajan_20453, C.cajan_20465, C.cajan_20477, C.cajan_20487, C.cajan_20491, C.cajan_20513, C.cajan_20524, C.cajan_20562, C.cajan_20566, C.cajan_20570,
C.cajan_20578, C.cajan_20601, C.cajan_20606, C.cajan_20613, C.cajan_20690, C.cajan_20691, C.cajan_20776, C.cajan_20789, C.cajan_20821, C.cajan_20837, C.cajan_20847, C.cajan_20868, C.cajan_20869, C.cajan_20878, C.cajan_20919, C.cajan_20931, C.cajan_20954, C.cajan_20966, C.cajan_21002, C.cajan_21007, C.cajan_21010, C.cajan_21012, C.cajan_21033, C.cajan_21036, C.cajan_21043,
C.cajan_21068, C.cajan_21101, C.cajan_21108, C.cajan_21121, C.cajan_21156, C.cajan_21158, C.cajan_21164, C.cajan_21184, C.cajan_21189, C.cajan_21202, C.cajan_21223, C.cajan_21230, C.cajan_21279, C.cajan_21306, C.cajan_21307, C.cajan_21311, C.cajan_21316, C.cajan_21323, C.cajan_21342, C.cajan_21355, C.cajan_21360, C.cajan_21396, C.cajan_21424, C.cajan_21439, C.cajan_21469,
C.cajan_21470, C.cajan_21507, C.cajan_21525, C.cajan_21528, C.cajan_21532, C.cajan_21535, C.cajan_21547, C.cajan_21559, C.cajan_21567, C.cajan_21569, C.cajan_21590, C.cajan_21594, C.cajan_21623, C.cajan_21642, C.cajan_21643, C.cajan_21651, C.cajan_21656, C.cajan_21665, C.cajan_21685, C.cajan_21697, C.cajan_21698, C.cajan_21701, C.cajan_21707, C.cajan_21710, C.cajan_21724,
C.cajan_21731, C.cajan_21761, C.cajan_21767, C.cajan_21776, C.cajan_21797, C.cajan_21803, C.cajan_21824, C.cajan_21844, C.cajan_21847, C.cajan_21858, C.cajan_21860, C.cajan_21922, C.cajan_21928, C.cajan_21943, C.cajan_21977, C.cajan_22006, C.cajan_22028, C.cajan_22146, C.cajan_22148, C.cajan_22308, C.cajan_22409, C.cajan_22412, C.cajan_22439, C.cajan_22510, C.cajan_22522,
C.cajan_22535, C.cajan_22548, C.cajan_22554, C.cajan_22557, C.cajan_22564, C.cajan_22589, C.cajan_22656, C.cajan_22689, C.cajan_22701, C.cajan_22737, C.cajan_22775, C.cajan_22784, C.cajan_22788, C.cajan_22791, C.cajan_22842, C.cajan_22883, C.cajan_22938, C.cajan_22965, C.cajan_22976, C.cajan_22980, C.cajan_22986, C.cajan_23039, C.cajan_23044, C.cajan_23059, C.cajan_23087,
C.cajan_23104, C.cajan_23112, C.cajan_23126, C.cajan_23136, C.cajan_23139, C.cajan_23144, C.cajan_23145, C.cajan_23146, C.cajan_23154, C.cajan_23155, C.cajan_23174, C.cajan_23189, C.cajan_23231, C.cajan_23255, C.cajan_23256, C.cajan_23276, C.cajan_23296, C.cajan_23307, C.cajan_23316, C.cajan_23322, C.cajan_23397, C.cajan_23419, C.cajan_23420, C.cajan_23427, C.cajan_23437,
C.cajan_23440, C.cajan_23447, C.cajan_23449, C.cajan_23464, C.cajan_23467, C.cajan_23468, C.cajan_23486, C.cajan_23502, C.cajan_23506, C.cajan_23513, C.cajan_23587, C.cajan_23591, C.cajan_23636, C.cajan_23658, C.cajan_23661, C.cajan_23778, C.cajan_23809, C.cajan_23857, C.cajan_23876, C.cajan_23877, C.cajan_23885, C.cajan_23917, C.cajan_23918, C.cajan_23919, C.cajan_23930,
C.cajan_23938, C.cajan_23940, C.cajan_23972, C.cajan_23985, C.cajan_24012, C.cajan_24025, C.cajan_24059, C.cajan_24082, C.cajan_24112, C.cajan_24134, C.cajan_24168, C.cajan_24194, C.cajan_24212, C.cajan_24254, C.cajan_24266, C.cajan_24313, C.cajan_24391, C.cajan_24474, C.cajan_24475, C.cajan_24490, C.cajan_24525, C.cajan_24531, C.cajan_24540, C.cajan_24550, C.cajan_24551,
C.cajan_24596, C.cajan_24622, C.cajan_24640, C.cajan_24652, C.cajan_24666, C.cajan_24676, C.cajan_24689, C.cajan_24718, C.cajan_24735, C.cajan_24777, C.cajan_24787, C.cajan_24818, C.cajan_24880, C.cajan_24979, C.cajan_24983, C.cajan_25017, C.cajan_25025, C.cajan_25026, C.cajan_25042, C.cajan_25089, C.cajan_25131, C.cajan_25132, C.cajan_25146, C.cajan_25210, C.cajan_25258,
C.cajan_25341, C.cajan_25347, C.cajan_25359, C.cajan_25404, C.cajan_25426, C.cajan_25433, C.cajan_25446, C.cajan_25473, C.cajan_25483, C.cajan_25484, C.cajan_25488, C.cajan_25520, C.cajan_25525, C.cajan_25527, C.cajan_25545, C.cajan_25560, C.cajan_25588, C.cajan_25604, C.cajan_25608, C.cajan_25631, C.cajan_25634, C.cajan_25642, C.cajan_25645, C.cajan_25651, C.cajan_25683,
C.cajan_25704, C.cajan_25758, C.cajan_25793, C.cajan_25827, C.cajan_25839, C.cajan_25851, C.cajan_25866, C.cajan_25871, C.cajan_25872, C.cajan_25876, C.cajan_25902, C.cajan_25958, C.cajan_25963, C.cajan_26016, C.cajan_26019, C.cajan_26030, C.cajan_26034, C.cajan_26046, C.cajan_26120, C.cajan_26134, C.cajan_26145, C.cajan_26163, C.cajan_26165, C.cajan_26186, C.cajan_26191,
C.cajan_26211, C.cajan_26216, C.cajan_26241, C.cajan_26252, C.cajan_26265, C.cajan_26278, C.cajan_26280, C.cajan_26285, C.cajan_26288, C.cajan_26347, C.cajan_26381, C.cajan_26463, C.cajan_26487, C.cajan_26556, C.cajan_26561, C.cajan_26579, C.cajan_26591, C.cajan_26672, C.cajan_26753, C.cajan_26773, C.cajan_26779, C.cajan_26804, C.cajan_26821, C.cajan_26842, C.cajan_26850,
C.cajan_26905, C.cajan_26924, C.cajan_26925, C.cajan_26939, C.cajan_26959, C.cajan_26968, C.cajan_26971, C.cajan_26972, C.cajan_27023, C.cajan_27057, C.cajan_27085, C.cajan_27111, C.cajan_27116, C.cajan_27148, C.cajan_27151, C.cajan_27178, C.cajan_27190, C.cajan_27193, C.cajan_27198, C.cajan_27224, C.cajan_27260, C.cajan_27262, C.cajan_27263, C.cajan_27329, C.cajan_27423,
C.cajan_27448, C.cajan_27470, C.cajan_27476, C.cajan_27492, C.cajan_27520, C.cajan_27584, C.cajan_27605, C.cajan_27616, C.cajan_27632, C.cajan_27667, C.cajan_27675, C.cajan_27676, C.cajan_27686, C.cajan_27694, C.cajan_27719, C.cajan_27767, C.cajan_27791, C.cajan_27795, C.cajan_27836, C.cajan_27837, C.cajan_27898, C.cajan_27913, C.cajan_27914, C.cajan_27958, C.cajan_27967,
C.cajan_27988, C.cajan_27993, C.cajan_27995, C.cajan_28025, C.cajan_28031, C.cajan_28057, C.cajan_28069, C.cajan_28082, C.cajan_28085, C.cajan_28086, C.cajan_28125, C.cajan_28146, C.cajan_28159, C.cajan_28279, C.cajan_28305, C.cajan_28336, C.cajan_28420, C.cajan_28474, C.cajan_28489, C.cajan_28495, C.cajan_28511, C.cajan_28598, C.cajan_28614, C.cajan_28635, C.cajan_28641,
C.cajan_28731, C.cajan_28780, C.cajan_28790, C.cajan_28799, C.cajan_28809, C.cajan_28832, C.cajan_28838, C.cajan_28842, C.cajan_28871, C.cajan_28918, C.cajan_28926, C.cajan_28982, C.cajan_28990, C.cajan_29012, C.cajan_29037, C.cajan_29077, C.cajan_29100, C.cajan_29110, C.cajan_29117, C.cajan_29121, C.cajan_29146, C.cajan_29150, C.cajan_29154, C.cajan_29175, C.cajan_29198,
C.cajan_29201, C.cajan_29204, C.cajan_29208, C.cajan_29214, C.cajan_29270, C.cajan_29356, C.cajan_29414, C.cajan_29417, C.cajan_29446, C.cajan_29450, C.cajan_29453, C.cajan_29488, C.cajan_29496, C.cajan_29506, C.cajan_29525, C.cajan_29531, C.cajan_29542, C.cajan_29547, C.cajan_29557, C.cajan_29559, C.cajan_29561, C.cajan_29701, C.cajan_29738, C.cajan_29754, C.cajan_29771,
C.cajan_29772, C.cajan_29776, C.cajan_29784, C.cajan_29794, C.cajan_29809, C.cajan_29855, C.cajan_29856, C.cajan_29862, C.cajan_29864, C.cajan_29901, C.cajan_29902, C.cajan_29906, C.cajan_29948, C.cajan_29973, C.cajan_30005, C.cajan_30008, C.cajan_30070, C.cajan_30087, C.cajan_30133, C.cajan_30145, C.cajan_30157, C.cajan_30174, C.cajan_30187, C.cajan_30203, C.cajan_30226,
C.cajan_30261, C.cajan_30267, C.cajan_30300, C.cajan_30378, C.cajan_30386, C.cajan_30396, C.cajan_30415, C.cajan_30418, C.cajan_30606, C.cajan_30614, C.cajan_30639, C.cajan_30643, C.cajan_30644, C.cajan_30661, C.cajan_30673, C.cajan_30683, C.cajan_30706, C.cajan_30709, C.cajan_30717, C.cajan_30743, C.cajan_30750, C.cajan_30778, C.cajan_30785, C.cajan_30812, C.cajan_30818,
C.cajan_30820, C.cajan_30927, C.cajan_31041, C.cajan_31046, C.cajan_31049, C.cajan_31052, C.cajan_31075, C.cajan_31078, C.cajan_31099, C.cajan_31137, C.cajan_31201, C.cajan_31228, C.cajan_31247, C.cajan_31305, C.cajan_31366, C.cajan_31367, C.cajan_31383, C.cajan_31404, C.cajan_31496, C.cajan_31616, C.cajan_31728, C.cajan_31740, C.cajan_31745, C.cajan_31778, C.cajan_31815,
C.cajan_31832, C.cajan_31856, C.cajan_31878, C.cajan_31886, C.cajan_31909, C.cajan_31915, C.cajan_31955, C.cajan_32034, C.cajan_32089, C.cajan_32097, C.cajan_32123, C.cajan_32130, C.cajan_32145, C.cajan_32175, C.cajan_32206, C.cajan_32270, C.cajan_32302, C.cajan_32307, C.cajan_32356, C.cajan_32357, C.cajan_32387, C.cajan_32479, C.cajan_32501, C.cajan_32511, C.cajan_32536,
C.cajan_32581, C.cajan_32656, C.cajan_32687, C.cajan_32771, C.cajan_32774, C.cajan_32840, C.cajan_32869, C.cajan_32942, C.cajan_32956, C.cajan_32963, C.cajan_33023, C.cajan_33045, C.cajan_33051, C.cajan_33092, C.cajan_33114, C.cajan_33162, C.cajan_33255, C.cajan_33260, C.cajan_33320, C.cajan_33324, C.cajan_33325, C.cajan_33337, C.cajan_33339, C.cajan_33392, C.cajan_33424,
C.cajan_33491, C.cajan_33511, C.cajan_33561, C.cajan_33578, C.cajan_33600, C.cajan_33626, C.cajan_33633, C.cajan_33738, C.cajan_33753, C.cajan_33868, C.cajan_33869, C.cajan_33933, C.cajan_33941, C.cajan_33985, C.cajan_34007, C.cajan_34018, C.cajan_34019, C.cajan_34023, C.cajan_34056, C.cajan_34064, C.cajan_34068, C.cajan_34070, C.cajan_34080, C.cajan_34146, C.cajan_34153,
C.cajan_34194, C.cajan_34195, C.cajan_34208, C.cajan_34215, C.cajan_34280, C.cajan_34284, C.cajan_34346, C.cajan_34347, C.cajan_34400, C.cajan_34402, C.cajan_34421, C.cajan_34527, C.cajan_34531, C.cajan_34548, C.cajan_34554, C.cajan_34582, C.cajan_34658, C.cajan_34659, C.cajan_34666, C.cajan_34704, C.cajan_34784, C.cajan_34798, C.cajan_34833, C.cajan_34849, C.cajan_34904,
C.cajan_34911, C.cajan_34918, C.cajan_34937, C.cajan_34954, C.cajan_35064, C.cajan_35106, C.cajan_35108, C.cajan_35112, C.cajan_35130, C.cajan_35152, C.cajan_35231, C.cajan_35240, C.cajan_35274, C.cajan_35356, C.cajan_35358, C.cajan_35372, C.cajan_35407, C.cajan_35408, C.cajan_35439, C.cajan_35459, C.cajan_35460, C.cajan_35461, C.cajan_35463, C.cajan_35510, C.cajan_35546,
C.cajan_35547, C.cajan_35548, C.cajan_35550, C.cajan_35621, C.cajan_35667, C.cajan_35697, C.cajan_35706, C.cajan_35720, C.cajan_35724, C.cajan_35740, C.cajan_35775, C.cajan_35778, C.cajan_35881, C.cajan_35972, C.cajan_36025, C.cajan_36033, C.cajan_36039, C.cajan_36041, C.cajan_36043, C.cajan_36052, C.cajan_36068, C.cajan_36091, C.cajan_36107, C.cajan_36111, C.cajan_36125,
C.cajan_36182, C.cajan_36191, C.cajan_36226, C.cajan_36319, C.cajan_36351, C.cajan_36375, C.cajan_36380, C.cajan_36386, C.cajan_36409, C.cajan_36445, C.cajan_36472, C.cajan_36473, C.cajan_36474, C.cajan_36494, C.cajan_36560, C.cajan_36575, C.cajan_36593, C.cajan_36596, C.cajan_36626, C.cajan_36628, C.cajan_36649, C.cajan_36650, C.cajan_36656, C.cajan_36756, C.cajan_36759,
C.cajan_36765, C.cajan_36788, C.cajan_36826, C.cajan_36842, C.cajan_36955, C.cajan_37007, C.cajan_37103, C.cajan_37170, C.cajan_37173, C.cajan_37258, C.cajan_37294, C.cajan_37308, C.cajan_37316, C.cajan_37321, C.cajan_37347, C.cajan_37357, C.cajan_37362, C.cajan_37466, C.cajan_37470, C.cajan_37473, C.cajan_37489, C.cajan_37529, C.cajan_37536, C.cajan_37707, C.cajan_37709,
C.cajan_37712, C.cajan_37717, C.cajan_37725, C.cajan_37747, C.cajan_37776, C.cajan_37847, C.cajan_37854, C.cajan_37909, C.cajan_37965, C.cajan_37971, C.cajan_38027, C.cajan_38029, C.cajan_38030, C.cajan_38043, C.cajan_38078, C.cajan_38079, C.cajan_38188, C.cajan_38189, C.cajan_38207, C.cajan_38211, C.cajan_38213, C.cajan_38227, C.cajan_38235, C.cajan_38292, C.cajan_38304,
C.cajan_38317, C.cajan_38349, C.cajan_38398, C.cajan_38403, C.cajan_38423, C.cajan_38484, C.cajan_38532, C.cajan_38534, C.cajan_38537, C.cajan_38539, C.cajan_38595, C.cajan_38620, C.cajan_38693, C.cajan_38698, C.cajan_38702, C.cajan_38725, C.cajan_38726, C.cajan_38775, C.cajan_38846, C.cajan_38862, C.cajan_38865, C.cajan_38903, C.cajan_38932, C.cajan_38998, C.cajan_39008,
C.cajan_39017, C.cajan_39023, C.cajan_39028, C.cajan_39047, C.cajan_39049, C.cajan_39138, C.cajan_39149, C.cajan_39150, C.cajan_39156, C.cajan_39157, C.cajan_39165, C.cajan_39186, C.cajan_39194, C.cajan_39271, C.cajan_39337, C.cajan_39338, C.cajan_39349, C.cajan_39372, C.cajan_39406, C.cajan_39446, C.cajan_39503, C.cajan_39518, C.cajan_39557, C.cajan_39626, C.cajan_39663,
C.cajan_39694, C.cajan_39711, C.cajan_39712, C.cajan_39713, C.cajan_39723, C.cajan_39754, C.cajan_39955, C.cajan_39996, C.cajan_40002, C.cajan_40019, C.cajan_40026, C.cajan_40068, C.cajan_40123, C.cajan_40231, C.cajan_40261, C.cajan_40451, C.cajan_40453, C.cajan_40501, C.cajan_40504, C.cajan_40586, C.cajan_40627, C.cajan_40631, C.cajan_40636, C.cajan_40694, C.cajan_40706,
C.cajan_40742, C.cajan_40808, C.cajan_40809, C.cajan_40830, C.cajan_40843, C.cajan_40851, C.cajan_40895, C.cajan_40897, C.cajan_40928, C.cajan_40937, C.cajan_40941, C.cajan_40974, C.cajan_41045, C.cajan_41047, C.cajan_41079, C.cajan_41100, C.cajan_41106, C.cajan_41119, C.cajan_41160, C.cajan_41235, C.cajan_41269, C.cajan_41271, C.cajan_41287, C.cajan_41383, C.cajan_41427,
C.cajan_41449, C.cajan_41467, C.cajan_41497, C.cajan_41519, C.cajan_41624, C.cajan_41694, C.cajan_41726, C.cajan_41755, C.cajan_41798, C.cajan_41891, C.cajan_42008, C.cajan_42135, C.cajan_42169, C.cajan_42237, C.cajan_42320, C.cajan_42353, C.cajan_42441, C.cajan_42467, C.cajan_42546, C.cajan_42562, C.cajan_42635, C.cajan_42637, C.cajan_42665, C.cajan_42713, C.cajan_42754,
C.cajan_42793, C.cajan_42911, C.cajan_43031, C.cajan_43040, C.cajan_43097, C.cajan_43169, C.cajan_43212, C.cajan_43215, C.cajan_43235, C.cajan_43326, C.cajan_43328, C.cajan_43341, C.cajan_43404, C.cajan_43610, C.cajan_43640, C.cajan_43655, C.cajan_43701, C.cajan_43756, C.cajan_43887, C.cajan_43894, C.cajan_43919, C.cajan_43923, C.cajan_43932, C.cajan_43986, C.cajan_43991,
C.cajan_44052, C.cajan_44163, C.cajan_44164, C.cajan_44196, C.cajan_44260, C.cajan_44379, C.cajan_44381, C.cajan_44418, C.cajan_44470, C.cajan_44487, C.cajan_44488, C.cajan_44520, C.cajan_44780, C.cajan_44802, C.cajan_44856, C.cajan_45002, C.cajan_45211, C.cajan_45226, C.cajan_45332, C.cajan_45400, C.cajan_45459, C.cajan_45543, C.cajan_45571, C.cajan_45642, C.cajan_45699,
C.cajan_45700, C.cajan_45726, C.cajan_45955, C.cajan_45987, C.cajan_46091, C.cajan_46100, C.cajan_46255, C.cajan_46260, C.cajan_46355, C.cajan_46413, C.cajan_46489, C.cajan_46509, C.cajan_46603, C.cajan_46630, C.cajan_47004, C.cajan_47202, C.cajan_47313, C.cajan_47490, C.cajan_47570, C.cajan_47741, C.cajan_48222, C.cajan_48342, C.cajan_48534, C.cajan_48553

Regulon: C.cajan_37896 targets
